Glycogen biosynthesis in Desulfobaculum bizertense DSM 18034

Class: Glycan biosynthesis. Proteins placed by automatic annotation (unreviewed entries).

Member: starch synthase (EC 2.4.1.21). Genes: glgA (SAMN02745702_01800, A0A1T4W7M6)
  [(1->4)-alpha-D-glucosyl](n) + ADP-alpha-D-glucose = [(1->4)-alpha-D-glucosyl](n+1) + ADP + H(+) [RHEA:18189]
Other members. Genes: glgB (SAMN02745702_00123, A0A1T4VEG9)
